Organism: Ferrimonas marina. Proteins placed by automatic annotation (unreviewed entries).

Sub-pathway: formate from pyruvate
Step 1 of 1: formate C-acetyltransferase (EC 2.3.1.54). Genes: SAMN02745129_1984 (A0A1M5SFK3)
  formate + acetyl-CoA = pyruvate + CoA [RHEA:11844]

Pathway: pyruvate fermentation (fermentation) in Ferrimonas marina.
